Glycolate biosynthesis in Aquariibacter albus

Class: Organic acid metabolism. Proteins placed by automatic annotation (unreviewed entries).

Sub-pathway: glycolate from 2-phosphoglycolate
Step 1 of 1: phosphoglycolate phosphatase (EC 3.1.3.18). Genes: gph (H4F90_12575, A0A839HN01)
  2-phosphoglycolate + H2O = glycolate + phosphate [RHEA:14369]
